DUMP biosynthesis in Dyella choica

Class: Pyrimidine metabolism. Proteins placed by automatic annotation (unreviewed entries).

Sub-pathway: dUMP from dCTP (dUTP route)
Step 1 of 2: dCTP deaminase (EC 3.5.4.13). Genes: dcd (EKH80_05515, A0A3S0PK94)
  dCTP + H2O + H(+) = dUTP + NH4(+) [RHEA:22680]
Step 2 of 2: dUTP diphosphatase (EC 3.6.1.23). Genes: dut (EKH80_20410, A0A3S0WT73)
  dUTP + H2O = dUMP + diphosphate + H(+) [RHEA:10248]
